Organism: Granulosicoccus antarcticus IMCC3135. Proteins placed by automatic annotation (unreviewed entries).

Member. Genes: npt (IMCC3135_08215, A0A2Z2NKA8)
  apo-[peptidyl-carrier protein] + CoA = holo-[peptidyl-carrier protein] + adenosine 3',5'-bisphosphate + H(+) [RHEA:46228]
  apo-[aryl-carrier protein] + CoA = holo-[aryl-carrier protein] + adenosine 3',5'-bisphosphate + H(+) [RHEA:48404]

Pathway: enterobactin biosynthesis (siderophore biosynthesis) in Granulosicoccus antarcticus IMCC3135.
